A KEGG organism pathway
Organism: Pyrenophora teres (Eukaryotes > Fungi > Ascomycetes > Dothideomycetes)
Genes are placed on KEGG's reference pathway by orthology. The organism may not use every step.

Interactions and regulation (reference wiring, genes placed by orthology):
PTT_09949 [RAPTOR] binds PTT_08717 [MTOR].
PTT_08717 [MTOR] binds PTT_10764 [MLST8].
The complex of PTT_09949 [RAPTOR] + PTT_08717 [MTOR] + PTT_10764 [MLST8] inhibits the complex of PTT_00529 [ULK2] + PTT_01851 [ATG13] + PTT_11278 [ATG11] + PTT_06009 [ATG101] by phosphorylation.
The complex of PTT_09949 [RAPTOR] + PTT_08717 [MTOR] + PTT_10764 [MLST8] activates PTT_06535 [IGBP1].
PTT_06535 [IGBP1] activates PTT_16076 [PPP2C].
PTT_16076 [PPP2C] inhibits the complex of PTT_00529 [ULK2] + PTT_01851 [ATG13] + PTT_11278 [ATG11] + PTT_06009 [ATG101] by dephosphorylation.
PTT_00529 [ULK2] activates PTT_01851 [ATG13].
PTT_01851 [ATG13] binds PTT_06009 [ATG101] and PTT_11278 [ATG11].
PTT_11278 [ATG11] binds PTT_06009 [ATG101].
PTT_16627 [PIK3C3] activates 1-Phosphatidyl-D-myo-inositol by phosphorylation.
PTT_17484 [ATG4] activates PTT_13883 [GABARAP].
PTT_17484 [ATG4] inhibits the complex of PTT_13883 [GABARAP] + Phosphatidylethanolamine.
PTT_17019 [ATG7] activates PTT_13883 [GABARAP].
PTT_09229 [ATG3] activates PTT_13883 [GABARAP].

Genes:
PTT_16627: hypothetical protein [K00914; EC 2.7.1.137]
PTT_16076: hypothetical protein [K04382; EC 3.1.3.16]
PTT_08717: hypothetical protein [K07203; EC 2.7.11.1]
PTT_09949: hypothetical protein [K07204]
PTT_10764: hypothetical protein [K08266]
PTT_00529: hypothetical protein [K08269; EC 2.7.11.1]
PTT_11278: hypothetical protein [K08330]
PTT_01851: hypothetical protein [K08331]
PTT_03995: hypothetical protein [K08333; EC 2.7.11.1]
PTT_09124: hypothetical protein [K08334]
PTT_17019: hypothetical protein [K08337]
PTT_13883: hypothetical protein [K08341]
PTT_17484: hypothetical protein [K08342; EC 3.4.22.-]
PTT_09229: hypothetical protein [K08343]
PTT_06535: hypothetical protein [K17606]
PTT_12245: hypothetical protein [K17888]
PTT_09736: hypothetical protein [K17906]
PTT_19973: hypothetical protein [K17907]
PTT_17718: hypothetical protein [K17908]
PTT_06009: hypothetical protein [K19730]

Name of this pathway: Autophagy - other - Pyrenophora teres
KEGG pathway pte04136
Class: Cellular Processes > Transport and catabolism
